Molybdopterin biosynthesis in Cytobacillus praedii

Class: Cofactor biosynthesis. Proteins placed by automatic annotation (unreviewed entries).

Member: molybdopterin molybdotransferase (EC 2.10.1.1). Genes: E0Y62_10125 (A0A4R1AW53), E0Y62_06090 (A0A4R1AXH1), E0Y62_06095 (A0A4R1B4M6)
  adenylyl-molybdopterin + molybdate = Mo-molybdopterin + AMP + H(+) [RHEA:35047]
Member: GTP 3',8-cyclase (EC 4.1.99.22). Genes: moaA (E0Y62_10135, A0A4R1B2R8)
  GTP + AH2 + S-adenosyl-L-methionine = (8S)-3',8-cyclo-7,8-dihydroguanosine 5'-triphosphate + 5'-deoxyadenosine + L-methionine + A + H(+) [RHEA:49576]
Member: cyclic pyranopterin monophosphate synthase (EC 4.6.1.17). Genes: moaC (E0Y62_18445, A0A4R1ARI0)
  (8S)-3',8-cyclo-7,8-dihydroguanosine 5'-triphosphate = cyclic pyranopterin phosphate + diphosphate [RHEA:49580]
Other members. Genes: E0Y62_09435 (A0A4R1B0K4), moaD (E0Y62_06105, A0A4R1B3P2)
